Organism: Cucumis sativus L.
Source: MapMan bin assignment (PLAZA 5.0)

Dehydrogenase (3):
CsaV3_4G031080, CsaV3_2G007280, CsaV3_4G029990

6-phosphogluconolactonase (3):
CsaV3_5G000230 CsaV3_5G000220 CsaV3_5G033390

6-phosphogluconate dehydrogenase (2):
CsaV3_4G006330, CsaV3_5G038830

MapMan bin: Carbohydrate metabolism > oxidative pentose phosphate pathway > oxidative phase
Identifier: 3.9.1
Parent bin: Carbohydrate metabolism > oxidative pentose phosphate pathway
Child terms with annotated genes: Carbohydrate metabolism > oxidative pentose phosphate pathway > oxidative phase > glucose-6-phosphate dehydrogenase (3); Carbohydrate metabolism > oxidative pentose phosphate pathway > oxidative phase > 6-phosphogluconolactonase (3); Carbohydrate metabolism > oxidative pentose phosphate pathway > oxidative phase > 6-phosphogluconate dehydrogenase (2)
